Organism: Populus trichocarpa
Source: PlantGSEA

Genes (1):
Potri.002G049900

Set: KEGG_TP53_REGULATING_KINASE
TP53 regulating kinase
